One subsystem of EMBL GEMs Glaciecola nitratireducens FR1064, a genome-scale metabolic model of Glaciecola nitratireducens FR1064: 110 reactions and 40 genes.
The model file names no subsystems; reactions are grouped by the subsystem or pathway that their identifiers have in BiGG, VMH, KEGG or MetaCyc, so a group may be only a fragment of its pathway.

1. 3-oxoacyl-[acyl-carrier-protein] reductase (n-C4:0), EC 1.1.1.100
   Acetoacetyl-ACP + H+ + Nicotinamide adenine dinucleotide phosphate - reduced <=> (3R)-3-Hydroxyacyl-[acyl-carrier protein] + Nicotinamide adenine dinucleotide phosphate  (cytosol)
   Genes: WP_014107436.1 or WP_014108552.1 or WP_014108718.1 or WP_014108901.1 or WP_083822403.1

2. 3-hydroxyacyl-[acyl-carrier-protein] dehydratase (n-C4:0), EC 4.2.1.58
   (3R)-3-Hydroxyacyl-[acyl-carrier protein] => But-2-enoyl-[acyl-carrier protein] + H2O  (cytosol)
   Genes: WP_014109417.1 or WP_041246365.1

3. Enoyl-[acyl-carrier-protein] reductase (NADH) (n-C4:0), EC 2.3.1.-
   But-2-enoyl-[acyl-carrier protein] + H+ + Nicotinamide adenine dinucleotide - reduced => Butyryl-ACP (n-C4:0ACP) + Nicotinamide adenine dinucleotide  (cytosol)

4. 3-oxoacyl-[acyl-carrier-protein] synthase (n-C6:0), EC 2.3.1.86
   Butyryl-ACP (n-C4:0ACP) + H+ + Malonyl-[acyl-carrier protein] => 3-Oxohexanoyl-[acyl-carrier protein] + Acyl carrier protein + CO2  (cytosol)
   Genes: WP_014108720.1 or WP_014109179.1 or WP_014109685.1

5. 3-oxoacyl-[acyl-carrier-protein] reductase (n-C6:0), EC 2.3.1.86
   3-Oxohexanoyl-[acyl-carrier protein] + H+ + Nicotinamide adenine dinucleotide phosphate - reduced <=> (R)-3-Hydroxyhexanoyl-[acyl-carrier protein] + Nicotinamide adenine dinucleotide phosphate  (cytosol)
   Genes: WP_014107436.1 or WP_014108552.1 or WP_014108718.1 or WP_014108901.1 or WP_083822403.1

6. 3-hydroxyacyl-[acyl-carrier-protein] dehydratase (n-C6:0), EC 4.2.1.59
   (R)-3-Hydroxyhexanoyl-[acyl-carrier protein] => H2O + Trans-Hex-2-enoyl-[acyl-carrier protein]  (cytosol)
   Genes: WP_014109417.1 or WP_041246365.1

7. Enoyl-[acyl-carrier-protein] reductase (NADPH) (n-C6:0), EC 2.3.1.86
   H+ + Nicotinamide adenine dinucleotide phosphate - reduced + Trans-Hex-2-enoyl-[acyl-carrier protein] => Hexanoyl-ACP (n-C6:0ACP) + Nicotinamide adenine dinucleotide phosphate  (cytosol)

8. 3-oxoacyl-[acyl-carrier-protein] synthase (n-C8:0), EC 2.3.1.86
   H+ + Hexanoyl-ACP (n-C6:0ACP) + Malonyl-[acyl-carrier protein] => 3-Oxooctanoyl-[acyl-carrier protein] + Acyl carrier protein + CO2  (cytosol)
   Genes: WP_014108720.1 or WP_014109179.1 or WP_014109685.1

9. 3-oxoacyl-[acyl-carrier-protein] reductase (n-C8:0), EC 2.3.1.86
   3-Oxooctanoyl-[acyl-carrier protein] + H+ + Nicotinamide adenine dinucleotide phosphate - reduced <=> (R)-3-Hydroxyoctanoyl-[acyl-carrier protein] + Nicotinamide adenine dinucleotide phosphate  (cytosol)
   Genes: WP_014107436.1 or WP_014108552.1 or WP_014108718.1 or WP_014108901.1 or WP_083822403.1

10. 3-hydroxyacyl-[acyl-carrier-protein] dehydratase (n-C8:0), EC 4.2.1.59
   (R)-3-Hydroxyoctanoyl-[acyl-carrier protein] => H2O + Trans-Oct-2-enoyl-[acyl-carrier protein]  (cytosol)
   Genes: WP_014109417.1 or WP_041246365.1

11. Enoyl-[acyl-carrier-protein] reductase (NADH) (n-C8:0), EC 2.3.1.-
   H+ + Nicotinamide adenine dinucleotide - reduced + Trans-Oct-2-enoyl-[acyl-carrier protein] => Nicotinamide adenine dinucleotide + Octanoyl-ACP (n-C8:0ACP)  (cytosol)

12. 3-oxoacyl-[acyl-carrier-protein] synthase (n-C10:0), EC 2.3.1.86
   H+ + Malonyl-[acyl-carrier protein] + Octanoyl-ACP (n-C8:0ACP) => 3-Oxodecanoyl-[acyl-carrier protein] + Acyl carrier protein + CO2  (cytosol)
   Genes: WP_014108720.1 or WP_014109179.1 or WP_014109685.1

13. 3-oxoacyl-[acyl-carrier-protein] reductase (n-C10:0), EC 2.3.1.86
   3-Oxodecanoyl-[acyl-carrier protein] + H+ + Nicotinamide adenine dinucleotide phosphate - reduced <=> (R)-3-Hydroxydecanoyl-[acyl-carrier protein] + Nicotinamide adenine dinucleotide phosphate  (cytosol)
   Genes: WP_014107436.1 or WP_014108552.1 or WP_014108718.1 or WP_014108901.1 or WP_083822403.1

14. 3-hydroxyacyl-[acyl-carrier-protein] dehydratase (n-C10:0), EC 4.2.1.59
   (R)-3-Hydroxydecanoyl-[acyl-carrier protein] => H2O + Trans-Dec-2-enoyl-[acyl-carrier protein]  (cytosol)
   Genes: WP_014109417.1 or WP_041246365.1

15. Trans-2-decenoyl-ACP isomerase
   Trans-Dec-2-enoyl-[acyl-carrier protein] <=> Cis-dec-3-enoyl-[acyl-carrier protein] (n-C10:1)  (cytosol)
   Genes: WP_041246365.1

16. 3-oxoacyl-[acyl-carrier-protein] synthase (n-C12:1), EC 2.3.1.41
   Cis-dec-3-enoyl-[acyl-carrier protein] (n-C10:1) + H+ + Malonyl-[acyl-carrier protein] => 3-oxo-cis-dodec-5-enoyl-[acyl-carrier protein] + Acyl carrier protein + CO2  (cytosol)
   Genes: WP_014109179.1 or WP_014109685.1

17. 3-oxoacyl-[acyl-carrier-protein] reductase (n-C12:1), EC 1.1.1.100
   3-oxo-cis-dodec-5-enoyl-[acyl-carrier protein] + H+ + Nicotinamide adenine dinucleotide phosphate - reduced => (R)-3-hydroxy-cis-dodec-5-enoyl-[acyl-carrier protein] + Nicotinamide adenine dinucleotide phosphate  (cytosol)
   Genes: WP_014107436.1 or WP_014108552.1 or WP_014108718.1 or WP_014108901.1 or WP_083822403.1

18. 3-hydroxyacyl-[acyl-carrier-protein] dehydratase (n-C12:1), EC 4.2.1.61
   (R)-3-hydroxy-cis-dodec-5-enoyl-[acyl-carrier protein] => H2O + Trans-3-cis-5-dodecenoyl-[acyl-carrier protein]  (cytosol)
   Genes: WP_014109417.1 or WP_041246365.1

19. Enoyl-[acyl-carrier-protein] reductase (NADPH) (n-C12:1), EC 1.3.1.10
   H+ + Nicotinamide adenine dinucleotide phosphate - reduced + Trans-3-cis-5-dodecenoyl-[acyl-carrier protein] => Cis-dodec-5-enoyl-[acyl-carrier protein] (n-C12:1) + Nicotinamide adenine dinucleotide phosphate  (cytosol)

20. 3-oxoacyl-[acyl-carrier-protein] synthase (n-C14:1), EC 2.3.1.41
   Cis-dodec-5-enoyl-[acyl-carrier protein] (n-C12:1) + H+ + Malonyl-[acyl-carrier protein] => 3-oxo-cis-myristol-7-eoyl-[acyl-carrier protein] + Acyl carrier protein + CO2  (cytosol)
   Genes: WP_014109179.1 or WP_014109685.1

21. 3-oxoacyl-[acyl-carrier-protein] reductase (n-C14:1), EC 1.1.1.100
   3-oxo-cis-myristol-7-eoyl-[acyl-carrier protein] + H+ + Nicotinamide adenine dinucleotide phosphate - reduced => (R)-3-hydroxy-cis-myristol-7-eoyl-[acyl-carrier protein] + Nicotinamide adenine dinucleotide phosphate  (cytosol)
   Genes: WP_014107436.1 or WP_014108552.1 or WP_014108718.1 or WP_014108901.1 or WP_083822403.1

22. 3-hydroxyacyl-[acyl-carrier-protein] dehydratase (n-C14:1), EC 4.2.1.61
   (R)-3-hydroxy-cis-myristol-7-eoyl-[acyl-carrier protein] => H2O + Trans-3-cis-7-myristoleoyl-[acyl-carrier protein]  (cytosol)
   Genes: WP_014109417.1 or WP_041246365.1

23. Enoyl-[acyl-carrier-protein] reductase (NADPH) (n-C14:1), EC 1.3.1.10
   H+ + Nicotinamide adenine dinucleotide phosphate - reduced + Trans-3-cis-7-myristoleoyl-[acyl-carrier protein] => Nicotinamide adenine dinucleotide phosphate + Cis-tetradec-7-enoyl-[acyl-carrier protein] (n-C14:1)  (cytosol)

24. 3-oxoacyl-[acyl-carrier-protein] synthase (n-C16:1), EC 2.3.1.41
   H+ + Malonyl-[acyl-carrier protein] + Cis-tetradec-7-enoyl-[acyl-carrier protein] (n-C14:1) => 3-oxo-cis-palm-9-eoyl-[acyl-carrier protein] + Acyl carrier protein + CO2  (cytosol)
   Genes: WP_014109179.1 or WP_014109685.1

25. 3-oxoacyl-[acyl-carrier-protein] reductase (n-C16:1), EC 1.1.1.100
   3-oxo-cis-palm-9-eoyl-[acyl-carrier protein] + H+ + Nicotinamide adenine dinucleotide phosphate - reduced => (R)-3-hydroxy-cis-palm-9-eoyl-[acyl-carrier protein] + Nicotinamide adenine dinucleotide phosphate  (cytosol)
   Genes: WP_014107436.1 or WP_014108552.1 or WP_014108718.1 or WP_014108901.1 or WP_083822403.1

26. 3-hydroxyacyl-[acyl-carrier-protein] dehydratase (n-C16:1), EC 4.2.1.61
   (R)-3-hydroxy-cis-palm-9-eoyl-[acyl-carrier protein] => H2O + Trans-3-cis-9-palmitoleoyl-[acyl-carrier protein]  (cytosol)
   Genes: WP_014109417.1 or WP_041246365.1

27. Enoyl-[acyl-carrier-protein] reductase (NADPH) (n-C16:1), EC 1.3.1.10
   H+ + Nicotinamide adenine dinucleotide phosphate - reduced + Trans-3-cis-9-palmitoleoyl-[acyl-carrier protein] => Cis-hexadec-9-enoyl-[acyl-carrier protein] (n-C16:1) + Nicotinamide adenine dinucleotide phosphate  (cytosol)

28. 3-oxoacyl-[acyl-carrier-protein] synthase (n-C18:1), EC 2.3.1.179
   H+ + Cis-hexadec-9-enoyl-[acyl-carrier protein] (n-C16:1) + Malonyl-[acyl-carrier protein] => 3-oxo-cis-vacc-11-enoyl-[acyl-carrier protein] + Acyl carrier protein + CO2  (cytosol)
   Genes: WP_014108720.1 or WP_014109179.1 or WP_014109685.1

29. 3-oxoacyl-[acyl-carrier-protein] reductase (n-C18:1), EC 1.1.1.100
   3-oxo-cis-vacc-11-enoyl-[acyl-carrier protein] + H+ + Nicotinamide adenine dinucleotide phosphate - reduced => (R)-3-hydroxy-cis-vacc-11-enoyl-[acyl-carrier protein] + Nicotinamide adenine dinucleotide phosphate  (cytosol)
   Genes: WP_014107436.1 or WP_014108552.1 or WP_014108718.1 or WP_014108901.1 or WP_083822403.1

30. 3-hydroxyacyl-[acyl-carrier-protein] dehydratase (n-C18:1), EC 4.2.1.61
   (R)-3-hydroxy-cis-vacc-11-enoyl-[acyl-carrier protein] => H2O + Trans-3-cis-11-vacceoyl-[acyl-carrier protein]  (cytosol)
   Genes: WP_014109417.1 or WP_041246365.1

31. Enoyl-[acyl-carrier-protein] reductase (NADPH) (n-C18:1), EC 1.3.1.10
   H+ + Nicotinamide adenine dinucleotide phosphate - reduced + Trans-3-cis-11-vacceoyl-[acyl-carrier protein] => Nicotinamide adenine dinucleotide phosphate + Cis-octadec-11-enoyl-[acyl-carrier protein] (n-C18:1)  (cytosol)

32. Acyl-[acyl-carrier-protein] synthetase (n-C14:0), EC 6.2.1.20
   Acyl carrier protein + ATP + Tetradecanoate (n-C14:0) => AMP + Myristoyl-ACP (n-C14:0ACP) + Diphosphate  (cytosol)
   Genes: WP_014109587.1

33. 3-oxoacyl-[acyl-carrier-protein] synthase (n-C16:0), EC 2.3.1.86
   H+ + Malonyl-[acyl-carrier protein] + Myristoyl-ACP (n-C14:0ACP) => 3-Oxohexadecanoyl-[acyl-carrier protein] + Acyl carrier protein + CO2  (cytosol)
   Genes: WP_014108720.1 or WP_014109179.1 or WP_014109685.1

34. 3-oxoacyl-[acyl-carrier-protein] reductase (n-C16:0), EC 2.3.1.86
   3-Oxohexadecanoyl-[acyl-carrier protein] + H+ + Nicotinamide adenine dinucleotide phosphate - reduced <=> R-3-hydroxypalmitoyl-[acyl-carrier protein] + Nicotinamide adenine dinucleotide phosphate  (cytosol)
   Genes: WP_014107436.1 or WP_014108552.1 or WP_014108718.1 or WP_014108901.1 or WP_083822403.1

35. 3-hydroxyacyl-[acyl-carrier-protein] dehydratase (n-C16:0), EC 4.2.1.59
   R-3-hydroxypalmitoyl-[acyl-carrier protein] => H2O + Trans-Hexadec-2-enoyl-[acyl-carrier protein]  (cytosol)
   Genes: WP_014109417.1 or WP_041246365.1

36. Enoyl-[acyl-carrier-protein] reductase (NADPH) (n-C16:0), EC 1.3.1.10
   H+ + Nicotinamide adenine dinucleotide phosphate - reduced + Trans-Hexadec-2-enoyl-[acyl-carrier protein] => Nicotinamide adenine dinucleotide phosphate + Palmitoyl-ACP (n-C16:0ACP)  (cytosol)

37. 3-oxoacyl-[acyl-carrier-protein] synthase (n-C18:0), EC 2.3.1.41
   H+ + Malonyl-[acyl-carrier protein] + Palmitoyl-ACP (n-C16:0ACP) => 3-Oxooctadecanoyl-[acyl-carrier protein] + Acyl carrier protein + CO2  (cytosol)
   Genes: WP_014108720.1 or WP_014109179.1 or WP_014109685.1

38. 3-oxoacyl-[acyl-carrier-protein] reductase (n-C18:0), EC 1.1.1.100
   3-Oxooctadecanoyl-[acyl-carrier protein] + H+ + Nicotinamide adenine dinucleotide phosphate - reduced <=> (R)-3-Hydroxyoctadecanoyl-[acyl-carrier protein] + Nicotinamide adenine dinucleotide phosphate  (cytosol)
   Genes: WP_014107436.1 or WP_014108552.1 or WP_014108718.1 or WP_014108901.1 or WP_083822403.1

39. 3-hydroxyacyl-[acyl-carrier-protein] dehydratase (n-C18:0), EC 4.2.1.61
   (R)-3-Hydroxyoctadecanoyl-[acyl-carrier protein] => H2O + Trans-octadec-2-enoyl-[acyl-carrier protein]  (cytosol)
   Genes: WP_014109417.1 or WP_041246365.1

40. Enoyl-[acyl-carrier-protein] reductase (NADPH) (n-C18:0), EC 1.3.1.10
   H+ + Nicotinamide adenine dinucleotide phosphate - reduced + Trans-octadec-2-enoyl-[acyl-carrier protein] => Nicotinamide adenine dinucleotide phosphate + Octadecanoyl-ACP (n-C18:0ACP)  (cytosol)

41. Acyl-[acyl-carrier-protein] synthetase  (n-C14:1), EC 6.2.1.20
   Acyl carrier protein + ATP + Tetradecenoate (n-C14:1) => AMP + Diphosphate + Cis-tetradec-7-enoyl-[acyl-carrier protein] (n-C14:1)  (cytosol)
   Genes: WP_014109587.1

42. Fatty-acyl-ACP hydrolase, EC 3.1.2.14
   H2O + Cis-tetradec-7-enoyl-[acyl-carrier protein] (n-C14:1) => Acyl carrier protein + H+ + Tetradecenoate (n-C14:1)  (cytosol)
   Genes: WP_014110579.1

43. Acyl-[acyl-carrier-protein] synthetase  (n-C16:0), EC 6.2.1.20
   Acyl carrier protein + ATP + Hexadecanoate (n-C16:0) => AMP + Palmitoyl-ACP (n-C16:0ACP) + Diphosphate  (cytosol)
   Genes: WP_014109587.1

44. Fatty-acyl-ACP hydrolase, EC 3.1.2.14
   H2O + Palmitoyl-ACP (n-C16:0ACP) => Acyl carrier protein + H+ + Hexadecanoate (n-C16:0)  (cytosol)
   Genes: WP_014110579.1

45. Acyl-[acyl-carrier-protein] synthetase  (n-C16:1)
   Acyl carrier protein + ATP + Hexadecenoate (n-C16:1) => AMP + Cis-hexadec-9-enoyl-[acyl-carrier protein] (n-C16:1) + Diphosphate  (cytosol)
   Genes: WP_014109587.1

46. Fatty-acyl-ACP hydrolase, EC 3.1.2.14
   H2O + Cis-hexadec-9-enoyl-[acyl-carrier protein] (n-C16:1) => Acyl carrier protein + H+ + Hexadecenoate (n-C16:1)  (cytosol)
   Genes: WP_014110579.1

47. Acyl-[acyl-carrier-protein] synthetase  (n-C18:1)
   Acyl carrier protein + ATP + Octadecenoate (n-C18:1) => AMP + Cis-octadec-11-enoyl-[acyl-carrier protein] (n-C18:1) + Diphosphate  (cytosol)
   Genes: WP_014109587.1

48. Acyl-[acyl-carrier-protein] synthetase  (n-C18:0), EC 6.2.1.20
   Acyl carrier protein + ATP + Octadecanoate (n-C18:0) => AMP + Octadecanoyl-ACP (n-C18:0ACP) + Diphosphate  (cytosol)
   Genes: WP_014109587.1

49. Acyl-[acyl-carrier-protein] synthetase  (n-C12:0), EC 6.2.1.
   Acyl carrier protein + ATP + Dodecanoate (n-C12:0) => AMP + Dodecanoyl-ACP (n-C12:0ACP) + Diphosphate  (cytosol)
   Genes: WP_014109587.1

50. 3-oxoacyl-[acyl-carrier-protein] synthase (n-C14:0), EC 2.3.1.86
   Dodecanoyl-ACP (n-C12:0ACP) + H+ + Malonyl-[acyl-carrier protein] => 3-Oxotetradecanoyl-[acyl-carrier protein] + Acyl carrier protein + CO2  (cytosol)
   Genes: WP_014108720.1 or WP_014109179.1 or WP_014109685.1

51. 3-oxoacyl-[acyl-carrier-protein] reductase (n-C14:0), EC 2.3.1.86
   3-Oxotetradecanoyl-[acyl-carrier protein] + H+ + Nicotinamide adenine dinucleotide phosphate - reduced <=> (R)-3-Hydroxytetradecanoyl-[acyl-carrier protein] + Nicotinamide adenine dinucleotide phosphate  (cytosol)
   Genes: WP_014107436.1 or WP_014108552.1 or WP_014108718.1 or WP_014108901.1 or WP_083822403.1

52. 3-hydroxyacyl-[acyl-carrier-protein] dehydratase (n-C14:0), EC 4.2.1.59
   (R)-3-Hydroxytetradecanoyl-[acyl-carrier protein] => H2O + Trans-Tetradec-2-enoyl-[acyl-carrier protein]  (cytosol)
   Genes: WP_014109417.1 or WP_041246365.1

53. Enoyl-[acyl-carrier-protein] reductase (NADPH) (n-C14:0), EC 2.3.1.86
   H+ + Nicotinamide adenine dinucleotide phosphate - reduced + Trans-Tetradec-2-enoyl-[acyl-carrier protein] => Myristoyl-ACP (n-C14:0ACP) + Nicotinamide adenine dinucleotide phosphate  (cytosol)

54. Fatty-acyl-ACP hydrolase, EC 3.1.2.14
   H2O + Myristoyl-ACP (n-C14:0ACP) => Acyl carrier protein + H+ + Tetradecanoate (n-C14:0)  (cytosol)
   Genes: WP_014110579.1

55. Acyl-[acyl-carrier-protein] synthetase  (n-C10:0), EC 6.2.1.20
   Acyl carrier protein + ATP + Decanoate (n-C10:0) => AMP + Decanoyl-ACP (n-C10:0ACP) + Diphosphate  (cytosol)
   Genes: WP_014109587.1

56. 3-oxoacyl-[acyl-carrier-protein] synthase (n-C12:0), EC 2.3.1.86
   Decanoyl-ACP (n-C10:0ACP) + H+ + Malonyl-[acyl-carrier protein] => 3-Oxododecanoyl-[acyl-carrier protein] + Acyl carrier protein + CO2  (cytosol)
   Genes: WP_014108720.1 or WP_014109179.1 or WP_014109685.1

57. 3-oxoacyl-[acyl-carrier-protein] reductase (n-C12:0), EC 2.3.1.86
   3-Oxododecanoyl-[acyl-carrier protein] + H+ + Nicotinamide adenine dinucleotide phosphate - reduced <=> (R)-3-Hydroxydodecanoyl-[acyl-carrier protein] + Nicotinamide adenine dinucleotide phosphate  (cytosol)
   Genes: WP_014107436.1 or WP_014108552.1 or WP_014108718.1 or WP_014108901.1 or WP_083822403.1

58. 3-hydroxyacyl-[acyl-carrier-protein] dehydratase (n-C12:0), EC 4.2.1.59
   (R)-3-Hydroxydodecanoyl-[acyl-carrier protein] => H2O + Trans-Dodec-2-enoyl-[acyl-carrier protein]  (cytosol)
   Genes: WP_014109417.1 or WP_041246365.1

59. Enoyl-[acyl-carrier-protein] reductase (NADPH) (n-C12:0), EC 2.3.1.86
   H+ + Nicotinamide adenine dinucleotide phosphate - reduced + Trans-Dodec-2-enoyl-[acyl-carrier protein] => Dodecanoyl-ACP (n-C12:0ACP) + Nicotinamide adenine dinucleotide phosphate  (cytosol)

60. Fatty-acyl-ACP hydrolase, EC 3.1.2.21
   Dodecanoyl-ACP (n-C12:0ACP) + H2O => Acyl carrier protein + Dodecanoate (n-C12:0) + H+  (cytosol)
   Genes: WP_014110579.1

61. Acyl-[acyl-carrier-protein] synthetase  (n-C8:0), EC 6.2.1.
   Acyl carrier protein + ATP + Octanoate (n-C8:0) => AMP + Octanoyl-ACP (n-C8:0ACP) + Diphosphate  (cytosol)
   Genes: WP_014109587.1

62. Fatty-acyl-ACP hydrolase, EC 3.1.2.21
   H2O + Octanoyl-ACP (n-C8:0ACP) => Acyl carrier protein + H+ + Octanoate (n-C8:0)  (cytosol)
   Genes: WP_014110579.1

63. Fatty-acyl-ACP hydrolase, EC 3.1.2.21
   Decanoyl-ACP (n-C10:0ACP) + H2O => Acyl carrier protein + Decanoate (n-C10:0) + H+  (cytosol)
   Genes: WP_014110579.1

64. Enoyl-[acyl-carrier-protein] reductase (NADPH) (n-C4:0), EC 2.3.1.86
   But-2-enoyl-[acyl-carrier protein] + H+ + Nicotinamide adenine dinucleotide phosphate - reduced => Butyryl-ACP (n-C4:0ACP) + Nicotinamide adenine dinucleotide phosphate  (cytosol)

65. D-alanine-D-alanine ligase (reversible), EC 6.3.2.4
   2 D-Alanine + ATP <=> ADP + D-Alanyl-D-alanine + H+ + Phosphate  (cytosol)
   Genes: WP_014109664.1

66. UDP-N-acetylmuramoyl-L-alanyl-D-glutamyl-meso-2,6-diaminopimeloyl-D-alanyl-D-alanine synthetase, EC 6.3.2.10
   D-Alanyl-D-alanine + ATP + UDP-N-acetylmuramoyl-L-alanyl-D-gamma-glutamyl-meso-2,6-diaminopimelate => ADP + H+ + Phosphate + UDP-N-acetylmuramoyl-L-alanyl-D-glutamyl-meso-2,6-diaminopimeloyl-D-alanyl-D-alanine  (cytosol)
   Genes: WP_014109670.1

67. Phospho-N-acetylmuramoyl-pentapeptide-transferase (meso-2,6-diaminopimelate), EC 2.7.8.13
   Undecaprenyl phosphate + UDP-N-acetylmuramoyl-L-alanyl-D-glutamyl-meso-2,6-diaminopimeloyl-D-alanyl-D-alanine => Undecaprenyl-diphospho-N-acetylmuramoyl-L-alanyl-D-glutamyl-meso-2,6-diaminopimeloyl-D-alanyl-D-alanine + UMP  (cytosol)
   Genes: WP_014109669.1

68. UDP-N-acetylglucosamine-N-acetylmuramyl-(pentapeptide)pyrophosphoryl-undecaprenol N-acetylglucosamine transferase, EC 2.4.1.227
   UDP-N-acetyl-D-glucosamine + Undecaprenyl-diphospho-N-acetylmuramoyl-L-alanyl-D-glutamyl-meso-2,6-diaminopimeloyl-D-alanyl-D-alanine => H+ + Undecaprenyl-diphospho-N-acetylmuramoyl-(N-acetylglucosamine)-L-ala-D-glu-meso-2,6-diaminopimeloyl-D-ala-D-ala + UDP  (cytosol)
   Genes: WP_014109666.1

69. Fatty-acid-CoA ligase (decanoate transport via vectoral Co-A coupling)
   ATP [cytosol] + Coenzyme A [cytosol] + Decanoate (n-C10:0) [periplasm] + H+ [periplasm] => AMP [cytosol] + Decanoyl-CoA (n-C10:0CoA) [cytosol] + H+ [cytosol] + Diphosphate [cytosol]
   Genes: WP_014107707.1 or WP_041246795.1

70. Fatty-acid-CoA thioesterase (decanoate), EC 3.1.2.2
   Decanoyl-CoA (n-C10:0CoA) + H2O => Coenzyme A + Decanoate (n-C10:0) + H+  (cytosol)
   Genes: WP_041246368.1

71. Fatty-acid-CoA ligase (dodecanoate transport via vectoral Co-A coupling)
   ATP [cytosol] + Coenzyme A [cytosol] + Dodecanoate (n-C12:0) [periplasm] + H+ [periplasm] => AMP [cytosol] + Dodecanoyl-CoA (n-C12:0CoA) [cytosol] + H+ [cytosol] + Diphosphate [cytosol]
   Genes: WP_014107707.1 or WP_041246795.1

72. Fatty-acid-CoA thioesterase (dodecanoate), EC 3.1.2.2
   Dodecanoyl-CoA (n-C12:0CoA) + H2O => Coenzyme A + Dodecanoate (n-C12:0) + H+  (cytosol)
   Genes: WP_041246368.1

73. Fatty-acid-CoA ligase (tetradecanoate transport via vectoral Co-A coupling)
   ATP [cytosol] + Coenzyme A [cytosol] + H+ [periplasm] + Tetradecanoate (n-C14:0) [periplasm] => AMP [cytosol] + H+ [cytosol] + Diphosphate [cytosol] + Tetradecanoyl-CoA (n-C14:0CoA) [cytosol]
   Genes: WP_014107707.1 or WP_041246795.1

74. Fatty-acid-CoA thioesterase (tetradecanoate), EC 3.1.2.2
   H2O + Tetradecanoyl-CoA (n-C14:0CoA) => Coenzyme A + H+ + Tetradecanoate (n-C14:0)  (cytosol)
   Genes: WP_041246368.1

75. Fatty-acid-CoA ligase (tetradecenoate transport via vectoral Co-A coupling)
   ATP [cytosol] + Coenzyme A [cytosol] + H+ [periplasm] + Tetradecenoate (n-C14:1) [periplasm] => AMP [cytosol] + H+ [cytosol] + Diphosphate [cytosol] + Tetradecenoyl-CoA (n-C14:1CoA) [cytosol]
   Genes: WP_041246795.1

76. Fatty-acid-CoA thioesterase (tetradecenoate)
   H2O + Tetradecenoyl-CoA (n-C14:1CoA) => Coenzyme A + H+ + Tetradecenoate (n-C14:1)  (cytosol)
   Genes: WP_041246368.1

77. Fatty-acid-CoA ligase (hexadecanoate transport via vectoral Co-A coupling)
   ATP [cytosol] + Coenzyme A [cytosol] + H+ [periplasm] + Hexadecanoate (n-C16:0) [periplasm] => AMP [cytosol] + H+ [cytosol] + Palmitoyl-CoA (n-C16:0CoA) [cytosol] + Diphosphate [cytosol]
   Genes: WP_014107707.1 or WP_041246795.1

78. Fatty-acid-CoA thioesterase (hexadecanoate), EC 3.1.2.22
   H2O + Palmitoyl-CoA (n-C16:0CoA) => Coenzyme A + H+ + Hexadecanoate (n-C16:0)  (cytosol)
   Genes: WP_041246368.1

79. Fatty-acid-CoA ligase (hexadecenoate transport via vectoral Co-A coupling)
   ATP [cytosol] + Coenzyme A [cytosol] + H+ [periplasm] + Hexadecenoate (n-C16:1) [periplasm] => AMP [cytosol] + H+ [cytosol] + Hexadecenoyl-CoA (n-C16:1CoA) [cytosol] + Diphosphate [cytosol]
   Genes: WP_041246795.1

80. Fatty-acid-CoA thioesterase (hexadecenoate)
   H2O + Hexadecenoyl-CoA (n-C16:1CoA) => Coenzyme A + H+ + Hexadecenoate (n-C16:1)  (cytosol)
   Genes: WP_041246368.1

81. Fatty-acid-CoA ligase (octadecanoate transport via vectoral Co-A coupling)
   ATP [cytosol] + Coenzyme A [cytosol] + H+ [periplasm] + Octadecanoate (n-C18:0) [periplasm] => AMP [cytosol] + H+ [cytosol] + Diphosphate [cytosol] + Stearoyl-CoA (n-C18:0CoA) [cytosol]
   Genes: WP_041246795.1

82. Fatty-acid-CoA thioesterase (octadecanoate), EC 3.1.2.2
   H2O + Stearoyl-CoA (n-C18:0CoA) => Coenzyme A + H+ + Octadecanoate (n-C18:0)  (cytosol)
   Genes: WP_041246368.1

83. Fatty-acid-CoA ligase (octadecenoate transport via vectoral Co-A coupling)
   ATP [cytosol] + Coenzyme A [cytosol] + H+ [periplasm] + Octadecenoate (n-C18:1) [periplasm] => AMP [cytosol] + H+ [cytosol] + Octadecenoyl-CoA (n-C18:1CoA) [cytosol] + Diphosphate [cytosol]
   Genes: WP_041246795.1

84. Fatty-acid-CoA thioesterase (octadecenoate)
   H2O + Octadecenoyl-CoA (n-C18:1CoA) => Coenzyme A + H+ + Octadecenoate (n-C18:1)  (cytosol)
   Genes: WP_041246368.1

85. Fatty-acid-CoA ligase (hexanoate transport via vectoral Co-A coupling)
   ATP [cytosol] + Coenzyme A [cytosol] + H+ [periplasm] + Hexanoate (n-C6:0) [periplasm] => AMP [cytosol] + H+ [cytosol] + Hexanoyl-CoA (n-C6:0CoA) [cytosol] + Diphosphate [cytosol]
   Genes: WP_014107707.1 or WP_041246795.1

86. Fatty-acid-CoA thioesterase (hexanoate)
   H2O + Hexanoyl-CoA (n-C6:0CoA) => Coenzyme A + H+ + Hexanoate (n-C6:0)  (cytosol)
   Genes: WP_041246368.1

87. Fatty-acid-CoA ligase (octanoate transport via vectoral Co-A coupling)
   ATP [cytosol] + Coenzyme A [cytosol] + H+ [periplasm] + Octanoate (n-C8:0) [periplasm] => AMP [cytosol] + H+ [cytosol] + Octanoyl-CoA (n-C8:0CoA) [cytosol] + Diphosphate [cytosol]
   Genes: WP_014107707.1 or WP_041246795.1

88. Fatty-acid-CoA thioesterase (octanoate)
   H2O + Octanoyl-CoA (n-C8:0CoA) => Coenzyme A + H+ + Octanoate (n-C8:0)  (cytosol)
   Genes: WP_041246368.1

89. Glucosamine-1-phosphate N-acetyltransferase, EC 2.3.1.157
   Acetyl-CoA + D-Glucosamine 1-phosphate => N-Acetyl-D-glucosamine 1-phosphate + Coenzyme A + H+  (cytosol)
   Genes: WP_014110302.1

90. UDP-N-acetylglucosamine diphosphorylase, EC 2.7.7.23
   N-Acetyl-D-glucosamine 1-phosphate + H+ + UTP => Diphosphate + UDP-N-acetyl-D-glucosamine  (cytosol)
   Genes: WP_014110302.1

91. UDP-N-acetylglucosamine 1-carboxyvinyltransferase, EC 2.5.1.7
   Phosphoenolpyruvate + UDP-N-acetyl-D-glucosamine => Phosphate + UDP-N-acetyl-3-O-(1-carboxyvinyl)-D-glucosamine  (cytosol)
   Genes: WP_014107912.1

92. UDP-N-acetylenolpyruvoylglucosamine reductase, EC 1.3.1.98
   H+ + Nicotinamide adenine dinucleotide phosphate - reduced + UDP-N-acetyl-3-O-(1-carboxyvinyl)-D-glucosamine => Nicotinamide adenine dinucleotide phosphate + UDP-N-acetylmuramate  (cytosol)
   Genes: WP_014107693.1

93. UDP-N-acetylmuramoyl-L-alanine synthetase, EC 6.3.2.8
   L-Alanine + ATP + UDP-N-acetylmuramate => ADP + H+ + Phosphate + UDP-N-acetylmuramoyl-L-alanine  (cytosol)
   Genes: WP_014109665.1

94. UDP-N-acetylmuramoyl-L-alanyl-D-glutamate synthetase, EC 6.3.2.9
   ATP + D-Glutamate + UDP-N-acetylmuramoyl-L-alanine => ADP + H+ + Phosphate + UDP-N-acetylmuramoyl-L-alanyl-D-glutamate  (cytosol)
   Genes: WP_014109668.1

95. UDP-N-acetylmuramoyl-L-alanyl-D-glutamyl-meso-2,6-diaminopimelate synthetase, EC 6.3.2.13
   Meso-2,6-Diaminoheptanedioate + ATP + UDP-N-acetylmuramoyl-L-alanyl-D-glutamate => ADP + H+ + Phosphate + UDP-N-acetylmuramoyl-L-alanyl-D-gamma-glutamyl-meso-2,6-diaminopimelate  (cytosol)
   Genes: WP_014109671.1

96. Glucose-1-phosphate thymidylyltransferase, EC 2.7.7.24
   DTTP + D-Glucose 1-phosphate + H+ => DTDPglucose + Diphosphate  (cytosol)
   Genes: WP_014109508.1 or WP_014110059.1

97. DTDPglucose 4,6-dehydratase, EC 4.2.1.46
   DTDPglucose => DTDP-4-dehydro-6-deoxy-D-glucose + H2O  (cytosol)
   Genes: WP_014109505.1 or WP_014110056.1

98. DTDP-4-dehydrorhamnose 3,5-epimerase, EC 5.1.3.13
   DTDP-4-dehydro-6-deoxy-D-glucose => DTDP-4-dehydro-6-deoxy-L-mannose  (cytosol)
   Genes: WP_014109507.1 or WP_014110058.1

99. DTDP-4-dehydrorhamnose reductase, EC 1.1.1.133
   DTDP-4-dehydro-6-deoxy-L-mannose + H+ + Nicotinamide adenine dinucleotide phosphate - reduced => DTDP-L-rhamnose + Nicotinamide adenine dinucleotide phosphate  (cytosol)
   Genes: WP_014109506.1 or WP_014110057.1

100. UTP-glucose-1-phosphate uridylyltransferase (irreversible), EC 2.7.7.9
   D-Glucose 1-phosphate + H+ + UTP => Diphosphate + UDPglucose  (cytosol)
   Genes: WP_014109450.1

101. UDPglucose 6-dehydrogenase, EC 1.1.1.22
   H2O + 2 Nicotinamide adenine dinucleotide + UDPglucose => 3 H+ + 2 Nicotinamide adenine dinucleotide - reduced + UDP-D-glucuronate  (cytosol)
   Genes: WP_014109451.1

102. Glutamine-fructose-6-phosphate transaminase, EC 2.6.1.16
   D-Fructose 6-phosphate + L-Glutamine => D-Glucosamine 6-phosphate + L-Glutamate  (cytosol)
   Genes: WP_014110299.1

103. Phosphoglucosamine mutase, EC 5.4.2.10
   D-Glucosamine 1-phosphate <=> D-Glucosamine 6-phosphate  (cytosol)
   Genes: WP_014109051.1

104. Myo-inositol 1-phosphatase, EC 3.1.3.25
   H2O + 1D-myo-Inositol 1-phosphate => Myo-Inositol + Phosphate  (cytosol)
   Genes: WP_014108026.1

105. Phospholipase A (phosphatidylglycerol)
   H2O + 0.02 Phosphatidylglycerol (Ecoli) => H+ + 0.36 Hexadecanoate (n-C16:0) + 0.07 Hexadecenoate (n-C16:1) + 0.5 Octadecenoate (n-C18:1) + 0.02 Tetradecanoate (n-C14:0) + 0.05 Tetradecenoate (n-C14:1) + 0.02 Acyl-glycerophosphoglycerol (E.coli)  (cytosol)

106. Lysophospholipase L (acyl-glycerophosphoglycerol)
   H2O + 0.02 Acyl-glycerophosphoglycerol (E.coli) => Glycerophosphoglycerol + H+ + 0.36 Hexadecanoate (n-C16:0) + 0.07 Hexadecenoate (n-C16:1) + 0.5 Octadecenoate (n-C18:1) + 0.02 Tetradecanoate (n-C14:0) + 0.05 Tetradecenoate (n-C14:1)  (cytosol)

107. Undecaprenyl-diphosphatase
   H2O + Undecaprenyl diphosphate => H+ + Phosphate + Undecaprenyl phosphate  (cytosol)
   Genes: WP_014109787.1

108. Undecaprenyl-diphosphatase (periplasm)
   H2O + Undecaprenyl diphosphate => H+ + Phosphate + Undecaprenyl phosphate  (extracellular space)
   Genes: WP_014109787.1

109. GDP-mannose phyrophosphatase, EC 3.6.1.21
   GDP-D-mannose + H2O => GMP + 2 H+ + D-Mannose 1-phosphate  (cytosol)

110. Mannose-1-phosphate guanylyltransferase (GDP), EC 2.7.7.22
   GDP + H+ + D-Mannose 1-phosphate => GDP-D-mannose + Phosphate  (cytosol)
   Genes: WP_014109020.1

Genes: WP_014109417.1, WP_041246365.1, WP_014107436.1, WP_014108552.1, WP_014108718.1, WP_014108901.1, WP_083822403.1, WP_014108720.1, WP_014109179.1, WP_014109685.1, WP_014109587.1, WP_014109664.1, WP_014110579.1, WP_041246368.1, WP_014107707.1, WP_041246795.1, WP_014110302.1, WP_014109508.1, WP_014110059.1, WP_014109450.1, WP_014110299.1, WP_014109020.1, WP_014108026.1, WP_014109669.1, WP_014109051.1, WP_014109507.1, WP_014110058.1, WP_014109506.1, WP_014110057.1, WP_014109505.1, WP_014110056.1, WP_014109671.1, WP_014107912.1, WP_014109666.1, WP_014109668.1, WP_014109665.1, WP_014107693.1, WP_014109787.1, WP_014109451.1, WP_014109670.1

Subsystem: Cell Envelope Biosynthesis